A KEGG organism pathway
Organism: Arthrobacter jiangjiafuii (Prokaryotes > Bacteria > Actinomycetota > Arthrobacter)
Genes are placed on KEGG's reference pathway by orthology. The organism may not use every step.

[Genes]
  KKR91_00230: Ku protein [K10979]
  KKR91_00265: ATP-dependent DNA ligase [K01971; EC 6.5.1.1]

This pathway is Non-homologous end-joining - Arthrobacter jiangjiafuii.
KEGG pathway ajg03450
Class: Genetic Information Processing > Replication and repair
